Organism: Acinetobacter amyesii. Proteins placed by automatic annotation (unreviewed entries).

Member: enoyl-[acyl-carrier-protein] reductase (NADH) (EC 1.3.1.9). Genes: B1202_05830 (A0A1T1H3Q3)
  a 2,3-saturated acyl-[ACP] + NAD(+) = a (2E)-enoyl-[ACP] + NADH + H(+) [RHEA:10240]
Member: 3-oxoacyl-[acyl-carrier-protein] reductase (EC 1.1.1.100). Genes: B1202_08115 (A0A1T1H1N2)
  a (3R)-hydroxyacyl-[ACP] + NADP(+) = a 3-oxoacyl-[ACP] + NADPH + H(+) [RHEA:17397]
Member: beta-ketoacyl-[acyl-carrier-protein] synthase I (EC 2.3.1.41). Genes: B1202_08085 (A0A1T1H177)
  a fatty acyl-[ACP] + malonyl-[ACP] + H(+) = a 3-oxoacyl-[ACP] + holo-[ACP] + CO2 [RHEA:22836]
  (3Z)-decenoyl-[ACP] + malonyl-[ACP] + H(+) = 3-oxo-(5Z)-dodecenoyl-[ACP] + holo-[ACP] + CO2 [RHEA:54940]
Other members. Genes: B1202_11755 (A0A1T1GUD7), acpP (B1202_08110, A0A1T1H153)

Pathway: fatty acid biosynthesis (lipid metabolism) in Acinetobacter amyesii.
